Organism: Brevundimonas subvibrioides ATCC 15264. Proteins placed by automatic annotation (unreviewed entries).

Sub-pathway: FMN from riboflavin (ATP route)
Step 1 of 1: riboflavin kinase (EC 2.7.1.26); FAD synthase (EC 2.7.7.2). Genes: Bresu_2236 (D9QJI5)
  riboflavin + ATP = FMN + ADP + H(+) [RHEA:14357]
  FMN + ATP + H(+) = FAD + diphosphate [RHEA:17237]

Pathway: FMN biosynthesis (cofactor biosynthesis) in Brevundimonas subvibrioides ATCC 15264.
